Betaine biosynthesis via choline pathway in Acinetobacter pittii PHEA-2

Class: Amine and polyamine biosynthesis. Proteins placed by automatic annotation (unreviewed entries).

Sub-pathway: betaine from betaine aldehyde
Step 1 of 1: betaine-aldehyde dehydrogenase (EC 1.2.1.8); choline dehydrogenase (EC 1.1.99.1). Genes: betA (BDGL_000204, F0KG76)
  betaine aldehyde + NAD(+) + H2O = glycine betaine + NADH + 2 H(+) [RHEA:15305]
  choline + A = betaine aldehyde + AH2 [RHEA:17433]
Step 1 of 1: betaine-aldehyde dehydrogenase (EC 1.2.1.8). Genes: betB (BDGL_000205, F0KG77)
  betaine aldehyde + NAD(+) + H2O = glycine betaine + NADH + 2 H(+) [RHEA:15305]
  betaine aldehyde + NADP(+) + H2O = glycine betaine + NADPH + 2 H(+) [RHEA:30067]

Not placed at a step:
Other members. Genes: betI (BDGL_000206, F0KG78)
